Pathway: One carbon pool by folate - Fusobacterium ulcerans
KEGG pathway ful00670
Organism: Fusobacterium ulcerans (Prokaryotes > Bacteria > Fusobacteriota > Fusobacterium)
Derived from the reference map by orthology, which does not show that the pathway is active here.
Class: Metabolism > Metabolism of cofactors and vitamins

## C1-unit interconversion, prokaryotes (module M00140, complete in this genome)
1) Tetrahydrofolate <=> 5,10-Methylenetetrahydrofolate. 5,10-Methylenetetrahydrofolate + Glycine + H2O <=> Tetrahydrofolate + L-Serine (R00945, EC 2.1.2.1). Catalysed by glycine hydroxymethyltransferase: glyA (C4N20_10465).
2) 5,10-Methylenetetrahydrofolate <=> 5,10-Methenyltetrahydrofolate. 5,10-Methylenetetrahydrofolate + NADP+ <=> 5,10-Methenyltetrahydrofolate + NADPH (R01220, EC 1.5.1.5). Catalysed by methylenetetrahydrofolate dehydrogenase (NADP+) / methenyltetrahydrofolate cyclohydrolase: C4N20_16345.
3) 5,10-Methenyltetrahydrofolate <=> 10-Formyltetrahydrofolate. 5,10-Methenyltetrahydrofolate + H2O <=> 10-Formyltetrahydrofolate + H+ (R01655, EC 3.5.4.9). Catalysed by methylenetetrahydrofolate dehydrogenase (NADP+) / methenyltetrahydrofolate cyclohydrolase: C4N20_16345.
4) 10-Formyltetrahydrofolate <=> Tetrahydrofolate. Tetrahydrofolate + Formate + ATP <=> ADP + Orthophosphate + 10-Formyltetrahydrofolate (R00943, EC 6.3.4.3). Catalysed by formate--tetrahydrofolate ligase: C4N20_13400.

## Further reactions
5-Methyltetrahydrofolate <=> Tetrahydrofolate. 5-Methyltetrahydrofolate + L-Homocysteine <=> Tetrahydrofolate + L-Methionine (R00946, EC 2.1.1.13). Catalysed by 5-methyltetrahydrofolate--homocysteine methyltransferase: metH (C4N20_01100).
5,10-Methylenetetrahydrofolate <=> Dihydrofolate. dUMP + 5,10-Methylenetetrahydrofolate <=> Dihydrofolate + dTMP (R02101, EC 2.1.1.45). Catalysed by thymidylate synthase: thyA (C4N20_07610).
Dihydrofolate <=> Tetrahydrofolate. Tetrahydrofolate + NAD+ <=> Dihydrofolate + NADH + H+ (R00936, EC 1.5.1.3). Catalysed by dihydrofolate reductase: C4N20_07605.
Dihydrofolate <=> Tetrahydrofolate. Tetrahydrofolate + NADP+ <=> Dihydrofolate + NADPH + H+ (R00939, EC 1.5.1.3). Catalysed by dihydrofolate reductase: C4N20_07605.
5,10-Methylenetetrahydrofolate => 5-Methyltetrahydrofolate. 5-Methyltetrahydrofolate + NAD+ <=> 5,10-Methylenetetrahydrofolate + NADH + H+ (R07168, EC 1.5.1.54). Catalysed by methylenetetrahydrofolate reductase (NADH): metF (C4N20_01095).
Folinic acid => 5,10-Methenyltetrahydrofolate. ATP + Folinic acid + H+ <=> ADP + Orthophosphate + 5,10-Methenyltetrahydrofolate (R02301, EC 6.3.3.2). Catalysed by 5-formyltetrahydrofolate cyclo-ligase: C4N20_03150.
5,10-Methenyltetrahydrofolate => Tetrahydrofolate. 5'-Phosphoribosylglycinamide + 5,10-Methenyltetrahydrofolate + H2O <=> 5'-Phosphoribosyl-N-formylglycinamide + Tetrahydrofolate (R04326, EC 2.1.2.2). Catalysed by phosphoribosylglycinamide formyltransferase 1: C4N20_13430.
10-Formyltetrahydrofolate => Tetrahydrofolate. L-Methionyl-tRNA + 10-Formyltetrahydrofolate <=> Tetrahydrofolate + N-Formylmethionyl-tRNA (R03940, EC 2.1.2.9). Catalysed by methionyl-tRNA formyltransferase: C4N20_16350.
10-Formyltetrahydrofolate <=> Tetrahydrofolate. 10-Formyltetrahydrofolate + 5'-Phosphoribosylglycinamide <=> Tetrahydrofolate + 5'-Phosphoribosyl-N-formylglycinamide (R04325, EC 2.1.2.2). Catalysed by phosphoribosylglycinamide formyltransferase 1: C4N20_13430.
10-Formyltetrahydrofolate <=> Tetrahydrofolate. 10-Formyltetrahydrofolate + 1-(5'-Phosphoribosyl)-5-amino-4-imidazolecarboxamide <=> Tetrahydrofolate + 1-(5'-Phosphoribosyl)-5-formamido-4-imidazolecarboxamide (R04560, EC 2.1.2.3). Catalysed by phosphoribosylaminoimidazolecarboxamide formyltransferase / IMP cyclohydrolase: C4N20_13435.
Folate => Tetrahydrofolate. Tetrahydrofolate + 2 NAD+ <=> Folate + 2 NADH + 2 H+ (R00937, EC 1.5.1.3). Catalysed by dihydrofolate reductase: C4N20_07605.
Folate => Tetrahydrofolate. Tetrahydrofolate + 2 NADP+ <=> Folate + 2 NADPH + 2 H+ (R00940, EC 1.5.1.3). Catalysed by dihydrofolate reductase: C4N20_07605.
Folate <=> Dihydrofolate. Dihydrofolate + NAD+ <=> Folate + NADH + H+ (R02235, EC 1.5.1.3). Catalysed by dihydrofolate reductase: C4N20_07605.
Folate <=> Dihydrofolate. Dihydrofolate + NADP+ <=> Folate + NADPH + H+ (R02236, EC 1.5.1.3). Catalysed by dihydrofolate reductase: C4N20_07605.

## Modules complete in this genome
C1-unit interconversion, prokaryotes (M00140)
